Tyrosine, Tryptophan, and Phenylalanine Metabolism in Caenibacillus caldisaponilyticus B157
Subsystem of EMBL GEMs Caenibacillus caldisaponilyticus B157, a genome-scale metabolic model of Caenibacillus caldisaponilyticus B157. It holds 21 reactions and 20 genes.
The model file names no subsystems; reactions are grouped by the subsystem or pathway that their identifiers have in BiGG, VMH, KEGG or MetaCyc, so a group may be only a fragment of its pathway.

- D-Erythrose 4-phosphate + H2O + Phosphoenolpyruvate -> 2-Dehydro-3-deoxy-D-arabino-heptonate 7-phosphate + Phosphate in the cytosol. 3-deoxy-D-arabino-heptulosonate 7-phosphate synthetase (EC 2.5.1.54), encoded by WP_077614727.1.
- 2-Dehydro-3-deoxy-D-arabino-heptonate 7-phosphate -> 3-Dehydroquinate + Phosphate in the cytosol. 3-dehydroquinate synthase (EC 4.2.3.4), encoded by WP_077616587.1.
- 3-Dehydroquinate -> 3-Dehydroshikimate + H2O in the cytosol. 3-dehydroquinate dehydratase, irreversible (EC 4.2.1.10), encoded by WP_077613892.1 or WP_077613897.1 or WP_077616709.1.
- 3-Dehydroshikimate + H+ + Nicotinamide adenine dinucleotide phosphate - reduced <-> Nicotinamide adenine dinucleotide phosphate + Shikimate in the cytosol. Shikimate dehydrogenase (EC 1.1.1.282), encoded by WP_077614672.1.
- ATP + Shikimate -> ADP + H+ + Shikimate 5-phosphate in the cytosol. Shikimate kinase (EC 2.7.1.71), encoded by WP_077615666.1.
- Phosphoenolpyruvate + Shikimate 5-phosphate <-> 5-O-(1-Carboxyvinyl)-3-phosphoshikimate + Phosphate in the cytosol. 3-phosphoshikimate 1-carboxyvinyltransferase (EC 2.5.1.19), encoded by WP_077616594.1.
- 5-O-(1-Carboxyvinyl)-3-phosphoshikimate -> Chorismate + Phosphate in the cytosol. Chorismate synthase (EC 4.2.3.5), encoded by WP_077616586.1.
- Chorismate + L-Glutamine -> Anthranilate + L-Glutamate + H+ + Pyruvate in the cytosol. Anthranilate synthase (EC 4.1.3.27), encoded by WP_077615640.1 or WP_077615989.1.
- Anthranilate + 5-Phospho-alpha-D-ribose 1-diphosphate -> Diphosphate + N-(5-Phospho-D-ribosyl)anthranilate in the cytosol. Anthranilate phosphoribosyltransferase (EC 2.4.2.18), encoded by WP_077615640.1 or WP_077616597.1.
- N-(5-Phospho-D-ribosyl)anthranilate -> 1-(2-Carboxyphenylamino)-1-deoxy-D-ribulose 5-phosphate in the cytosol. Phosphoribosylanthranilate isomerase (irreversible) (EC 5.3.1.24), encoded by WP_077616589.1.
- 1-(2-Carboxyphenylamino)-1-deoxy-D-ribulose 5-phosphate + H+ -> C'-(3-Indolyl)-glycerol 3-phosphate + CO2 + H2O in the cytosol. Indole-3-glycerol-phosphate synthase (EC 4.1.1.48), encoded by WP_077616588.1.
- C'-(3-Indolyl)-glycerol 3-phosphate + L-Serine -> Glyceraldehyde 3-phosphate + H2O + L-Tryptophan in the cytosol. Tryptophan synthase (indoleglycerol phosphate) (EC 4.2.1.20), encoded by WP_077616590.1 and WP_077616591.1.
- H2O + L-Tryptophan <-> Indole + Ammonium + Pyruvate in the cytosol. Tryptophanase (L-tryptophan) (EC 4.1.99.1), no gene assigned.
- Indole + L-Serine -> H2O + L-Tryptophan in the cytosol. Tryptophan synthase (indole) (EC 4.2.1.20), encoded by WP_077616590.1.
- 2-Oxoglutarate + L-Phenylalanine <-> L-Glutamate + Phenylpyruvate in the cytosol. Phenylalanine transaminase (EC 2.6.1.9), encoded by WP_077615843.1 or WP_077616592.1 or WP_077616722.1.
- 2-Oxoglutarate + L-Tyrosine <-> 3-(4-Hydroxyphenyl)pyruvate + L-Glutamate in the cytosol. Tyrosine transaminase (EC 2.6.1.1, 2.6.1.5, 2.6.1.57), encoded by WP_077615843.1 or WP_077616592.1.
- 3-(4-Hydroxyphenyl)pyruvate + Coenzyme A + Ferredoxin (oxidized form 4:2) <-> CO2 + H+ + 4 Hydroxyphenylacetyl CoA C29H42N7O18P3S + Ferredoxin (reduced form 4:2) in the cytosol. Indolepyruvate ferredoxin oxidoreductase (hydroxyphenylpyvurate), no gene assigned.
- Coenzyme A + Indolepyruvate + Ferredoxin (oxidized form 4:2) <-> CO2 + H+ + Ferredoxin (reduced form 4:2) + S-2-(indol-3-yl)acetyl-CoA in the cytosol. Indolepyruvate ferredoxin oxidoreductase, no gene assigned.
- Chorismate -> Prephenate in the cytosol. Chorismate mutase (EC 5.4.99.5), encoded by WP_077614727.1.
- Nicotinamide adenine dinucleotide + Prephenate -> 3-(4-Hydroxyphenyl)pyruvate + CO2 + Nicotinamide adenine dinucleotide - reduced in the cytosol. Prephenate dehydrogenase (EC 1.3.1.12), encoded by WP_077616593.1.
- H+ + Indolepyruvate <-> CO2 + Indole 3 acetaldehyde in the cytosol. Indole 3 pyruvate decarboxylase (EC 4.1.1.74), no gene assigned.

Genes: WP_077615640.1, WP_077616597.1, WP_077615989.1, WP_077614727.1, WP_077616586.1, WP_077616587.1, WP_077613892.1, WP_077613897.1, WP_077616709.1, WP_077616588.1, WP_077615843.1, WP_077616592.1, WP_077616722.1, WP_077616593.1, WP_077616589.1, WP_077616594.1, WP_077614672.1, WP_077615666.1, WP_077616590.1, WP_077616591.1